AGORA2 Brevundimonas subvibrioides ATCC 15264: Heme synthesis
Organism: Brevundimonas subvibrioides ATCC 15264
8 reactions and 7 genes.

1. Ferrochelatase, Cytosol (FCLTc)
   Fe2+ + Protoporphyrin -> 2 H+ + Protoheme  (cytosol)
   Genes: BRESU_RS01825
   MetaNetX MNXR70157

2. Heme O synthase (HEMEOS), EC 2.5.1.-
   Farnesyl diphosphate + H2O + Protoheme -> Heme O + Diphosphate  (cytosol)
   Genes: BRESU_RS04005
   MetaNetX MNXR83103

3. Porphobilinogen Synthase (PPBNGS), EC 4.2.1.24
   2 5-Amino-4-oxopentanoate -> 2 H2O + H+ + Porphobilinogen  (cytosol)
   Genes: BRESU_RS09280
   Rhea 24067; KEGG R00036; MetaNetX MNXR103095

4. Hydroxymethylbilane Synthase (HMBS), EC 2.5.1.61, 4.3.1.8
   H2O + 4 Porphobilinogen -> Hydroxymethylbilane + 4 Ammonium  (cytosol)
   Genes: BRESU_RS02060
   Rhea 13188; KEGG R00084; MetaNetX MNXR100658

5. Uroporphyrinogen-Iii Synthase (UPP3S), EC 4.2.1.75
   Hydroxymethylbilane -> H2O + Uroporphyrinogen III  (cytosol)
   Genes: BRESU_RS02055
   KEGG R03165; MetaNetX MNXR105139

6. Uroporphyrinogen Decarboxylase (Uroporphyrinogen Iii) (UPPDC1), EC 4.1.1.37
   4 H+ + Uroporphyrinogen III -> 4 CO2 + Coproporphyrinogen III  (cytosol)
   Genes: BRESU_RS01820
   KEGG R03197; MetaNetX MNXR105140

7. Coproporphyrinogen Oxidase (O2 Required) (CPPPGO), EC 1.3.3.3
   Coproporphyrinogen III + 2 H+ + O2 -> 2 CO2 + 2 H2O + Protoporphyrinogen IX  (cytosol)
   Genes: BRESU_RS13595
   Rhea 18260; KEGG R03220; MetaNetX MNXR96880

8. uroporphyrinogen decarboxylase (uroporphyrinogen I) (UPPDC2b), EC 4.1.1.37
   UroporphyrinogenI + 4 H+ -> 4 CO2 + Coproporphyrinogen I  (cytosol)
   Genes: BRESU_RS01820
   MetaNetX MNXR5289